One subsystem of Path2Models BMID000000140817, a genome-scale metabolic model of Pseudomonas brassicacearum (strain NFM421): 13 reactions and 16 genes.
The model assigns no subsystems; reactions are grouped by the KEGG pathway of their KEGG reaction, so a group may be only a fragment of its pathway. Arrows are two-way because the pipeline did not curate directions.

reaction | equation | compartment | EC | gene rule | PMID
O3-acetyl-L-serine:hydrogen-sulfide 2-amino-2-carboxyethyltransferase | acetate + L-cysteine zwitterion <=> O-acetyl-L-serine zwitterion + hydrogen sulfide | intracellular | 2.5.1.47, 2.5.1.49, 2.5.1.65, 4.2.99.8 | PSEBR_a1175 or PSEBR_a1390 or PSEBR_a4260 | -
acetyl-CoA:L-serine O-acetyltransferase | CoA + O-acetyl-L-serine zwitterion <=> acetyl-CoA(4-) + L-serine | intracellular | 2.3.1.30 | PSEBR_a2157 or PSEBR_a923 | -
O4-succinyl-L-homoserine:hydrogen sulfide S-(3-amino-3-carboxypropyl)transferase | O-succinyl-L-homoserinate(1-) + hydrogen sulfide <=> homocysteine zwitterion + succinate(2-) | intracellular | 2.5.1.-, 2.5.1.48, 4.2.99.9 | PSEBR_a3854 | -
Taurine, 2-oxoglutarate:O2 oxidoreductase (sulfite-forming) | CO(2) + ammonioacetaldehyde + succinate(2-) + HSO(3)(-) <=> 2-oxoglutarate + taurine + dioxygen | intracellular | 1.14.11.17 | PSEBR_a210 or PSEBR_a274 | -
hydrogen-sulfide:NADP+ oxidoreductase | 3 H2O + 3 NADP(+) + hydrogen sulfide <=> 3 H(+) + 3 NADPH + HSO(3)(-) | intracellular | 1.8.1.2, 1.8.2.2 | PSEBR_a1943 or PSEBR_a2540 or PSEBR_a795 | -
adenosine 3',5'-bisphosphate,sulfite:oxidized-thioredoxin oxidoreductase (3'-phosphoadenosine-5'-phosphosulfate -forming) | H(+) + thioredoxin disulfide + adenosine 3',5'-bisphosphate + HSO(3)(-) <=> thioredoxin + 3'-phosphoadenosine-5'-phosphosulfate | intracellular | 1.8.4.8 | PSEBR_a3965 | -
ATP:adenylylsulfate 3'-phosphotransferase | H(+) + 3'-phosphoadenosine-5'-phosphosulfate + ADP <=> adenosine 5'-phosphosulfate + ATP | intracellular | 2.7.1.25 | PSEBR_a4725 or PSEBR_a500 or PSEBR_a300 | -
ATP:sulfate adenylyltransferase | H(+) + ATP + sulfate <=> diphosphate(3-) + adenosine 5'-phosphosulfate | intracellular | 2.7.7.4 | PSEBR_a4725 or PSEBR_a4726 | -
3'-Phospho-5'-adenylyl sulfate 3'-phosphohydrolase | H2O + 3'-phosphoadenosine-5'-phosphosulfate <=> adenosine 5'-phosphosulfate + phosphate | intracellular | 3.1.3.7 | PSEBR_a300 or PSEBR_a4725 or PSEBR_a500 | -
ADP:sulfate adenylyltransferase | H(+) + sulfate + ADP <=> adenosine 5'-phosphosulfate + phosphate | intracellular | 2.7.7.5 | PSEBR_a4725 or PSEBR_a4726 | -
Adenylylsulfate sulfohydrolase | H2O + adenosine 5'-phosphosulfate <=> 2 H(+) + AMP + sulfate | intracellular | 3.6.2.1 | PSEBR_a4725 or PSEBR_a4726 | -
Hydrogen-sulfide:ferredoxin oxidoreductase | 8 H(+) + 3 reduced ferredoxin + HSO(3)(-) <=> 3 oxidized ferredoxin + 3 H2O + hydrogen sulfide | intracellular | 1.8.7.1 | PSEBR_a1943 or PSEBR_a2540 or PSEBR_a795 | -
hydrogen-sulfide:acceptor oxidoreductase | 3 H2O + hydrogen sulfide + an oxidized electron acceptor <=> 6 H(+) + AH2 + HSO(3)(-) | intracellular | 1.8.99.1 | PSEBR_a1943 or PSEBR_a2540 or PSEBR_a795 | -

Subsystem: Sulfur metabolism